# Lysinibacillus pakistanensis LY92

Carbohydrate-active enzymes of this genome, by CAZy family (locus or protein name [GenBank protein]).
Taxonomy ID: 759811
Lineage: cellular organisms; Bacteria; Bacillati; Bacillota; Bacilli; Caryophanales; Bacillaceae; Lysinibacillus
Glycoside Hydrolases (GH) in 10 proteins; GlycosylTransferases (GT) in 29 proteins; Carbohydrate Esterases (CE) in 9 proteins; Carbohydrate-Binding Modules (CBM) in 11 proteins

GH13
  QNH22_04090 [WHY49109.1]
GH18
  QNH22_20970 [WHY45723.1]
GH23
  QNH22_04175 [WHY47427.1]
GH73
  QNH22_03640 [WHY47331.1]
GH73+CBM50
  QNH22_09985 [WHY48523.1]
GH170
  QNH22_17905 [WHY45174.1]
GHnc
  QNH22_15160 [WHY44662.1]
  QNH22_24415 [WHY46345.1]
GT1
  QNH22_11305 [WHY48776.1]
GT2
  QNH22_20980 [WHY45725.1]
  QNH22_03510 [WHY47305.1]
  QNH22_15795 [WHY44779.1]
  QNH22_03830 [WHY47368.1]
  QNH22_17535 [WHY45103.1]
  QNH22_02635 [WHY47137.1]
  QNH22_03850 [WHY47370.1]
  QNH22_21790 [WHY45876.1]
  QNH22_00705 [WHY46780.1]
  QNH22_03505 [WHY47304.1]
  QNH22_03470 [WHY47297.1]
  QNH22_21005 [WHY45730.1]
  QNH22_03455 [WHY47294.1]
GT4
  QNH22_03655 [WHY47334.1]
  QNH22_15790 [WHY44778.1]
  QNH22_08055 (BshA) [WHY48172.1]
GT26
  QNH22_03415 [WHY47287.1]
GT28
  QNH22_12830 [WHY49064.1]
GT51
  QNH22_20575 [WHY45645.1]
  QNH22_03005 [WHY47207.1]
  QNH22_08400 [WHY48234.1]
  QNH22_19740 [WHY45524.1]
GT119
  QNH22_05335 [WHY47648.1]
  QNH22_05090 [WHY47600.1]
  QNH22_23645 [WHY46197.1]
  QNH22_02815 [WHY47171.1]
GTnc
  QNH22_03460 [WHY47295.1]
  QNH22_02610 [WHY47132.1]
CE4
  QNH22_22495 [WHY45994.1]
  QNH22_11430 [WHY48797.1]
  QNH22_02460 [WHY47105.1]
  QNH22_12795 [WHY49057.1]
  QNH22_24435 [WHY46349.1]
  QNH22_20985 [WHY45726.1]
  QNH22_17420 [WHY45080.1]
  QNH22_14350 [WHY44508.1]
CE9
  QNH22_17950 (NagA) [WHY45183.1]
CBM50
  QNH22_18115 [WHY45215.1]
  QNH22_22735 [WHY46042.1]
  QNH22_09510 [WHY48431.1]
  QNH22_07815 [WHY48125.1]
  QNH22_26080 [WHY46654.1]
  QNH22_02260 [WHY47065.1]
CBM50+CBM50
  QNH22_03680 [WHY47339.1]
  QNH22_25820 [WHY46604.1]
CBM50+CBM50+CBM50+GH18
  QNH22_19240 [WHY45426.1]
CBM50+CBM50+GH18
  QNH22_23340 [WHY49234.1]